Nucleotides in Chitiniphilus shinanonensis DSM 23277
Subsystem of EMBL GEMs Chitiniphilus shinanonensis DSM 23277, a genome-scale metabolic model of Chitiniphilus shinanonensis DSM 23277. It holds 3 reactions and 3 genes.
The model file names no subsystems; reactions are grouped by the subsystem or pathway that their identifiers have in BiGG, VMH, KEGG or MetaCyc, so a group may be only a fragment of its pathway.

- CMP + CTP ⇌ 2 CDP in the cytosol. Adenylate kinase, encoded by WP_018749130.1.
- CTP + DCMP ⇌ CDP + DCDP in the cytosol. Adenylate kinase, encoded by WP_018749130.1.
- ATP + H+ + Sulfate → Adenosine 5'-phosphosulfate + Diphosphate in the cytosol. Sulfate adenylyltransferase (EC 2.7.7.4), encoded by WP_018748388.1 and WP_018748389.1.